One subsystem of EMBL GEMs Okibacterium fritillariae VKM Ac 2059, a genome-scale metabolic model of Okibacterium fritillariae VKM Ac 2059: 3 reactions and 3 genes.
The model file names no subsystems; reactions are grouped by the subsystem or pathway that their identifiers have in BiGG, VMH, KEGG or MetaCyc, so a group may be only a fragment of its pathway.

- ATP + CoA + Hexadecanoate (n-C16:0) => AMP + Palmitoyl-CoA (n-C16:0CoA) + Diphosphate in the cytosol. Fatty acid  CoA ligase  hexadecanoate (EC 6.2.1.3), encoded by WP_079727715.1 or WP_079727986.1 or WP_079728666.1.
- ATP + CoA + Hexadecenoate (n-C16:1) => AMP + Hexadecenoyl-CoA (n-C16:1CoA) + Diphosphate in the cytosol. Fatty acid  CoA ligase  hexadecenoate, encoded by WP_079727715.1 or WP_079728666.1.
- ATP + CoA + Octadecenoate (n-C18:1) => AMP + Octadecenoyl-CoA (n-C18:1CoA) + Diphosphate in the cytosol. Fatty acid  CoA ligase  octadecenoate, encoded by WP_079727715.1 or WP_079728666.1.

Subsystem: Fatty acid activation